A KEGG organism pathway
Organism: Phocoena phocoena (harbor porpoise) (Eukaryotes > Animals > Mammals > Artiodactyla)
Derived from the reference map by orthology, which does not show that the pathway is active here.
Only part of this genome's gene assignments is listed here.

Interactions and regulation (reference wiring, genes placed by orthology)
  PTPRC activates LCK and FYN by dephosphorylation.
  FYN activates LCK and ZAP70 by phosphorylation.
  LCK activates ZAP70 by phosphorylation.
  ZAP70 binds CD247 and DLG1.
  ZAP70 activates MAPK13 group (MAPK13, MAPK14, MAPK12, MAPK11) and LAT by phosphorylation.
  CD247 binds FYN (phosphorylation).
  DLG1 binds MAPK13 group.
  MAPK13 group indirectly activates NFATC2/NFATC1/NFATC3.
  NFATC2/NFATC1/NFATC3 induces expression of IL2, IL4, IL5, IL10, IFNG, CSF2, TNF and CDK4.
  LAT binds GRAP2.
  CD4/CD8A/CD8B binds LCK.
  CD3E binds FYN (phosphorylation).
  NCK1 activates PAK1 group (PAK1, PAK2, PAK3, PAK5, PAK6) by phosphorylation.
  GRB2 binds LAT.
  GRB2 activates SOS2/SOS1.
  SOS2/SOS1 activates RASGRP1.
  RASGRP1 activates HRAS/KRAS/NRAS.
  HRAS/KRAS/NRAS acts indirectly on FOS/JUN.
  HRAS/KRAS/NRAS activates RAF1.
  RAF1 activates MAP2K1/MAP2K2 by phosphorylation.
  MAP2K1/MAP2K2 activates MAPK1/MAPK3 by phosphorylation.
  MAPK1/MAPK3 activates FOS/JUN by phosphorylation.
  FOS/JUN induces expression of IL2, IL4, IL5, IL10, IFNG, CSF2, TNF and CDK4.
  ITK/TEC activates VAV1/VAV2/VAV3 and PLCG1 by phosphorylation.
  VAV1/VAV2/VAV3 activates CDC42/RHOA.
  PLCG1 binds LAT.
  PLCG1 is linked to PRKCQ and RASGRP1 via Diacylglycerol.
  PLCG1 activates D-myo-Inositol 1,4,5-trisphosphate.
  PRKCQ activates MAP3K7.
  PRKCQ activates CARD11 by phosphorylation.
  MAP3K7 activates IKBKB by phosphorylation.
  IKBKB phosphorylates NFKBIB/NFKBIA.
  NFKBIB/NFKBIA dissociates from NFKB1/RELA.
  NFKB1/RELA induces expression of IL2, IL4, IL5, IL10, IFNG, CSF2, TNF and CDK4.
  Calcium cation activates PPP3CA group (PPP3CA, PPP3CC, PPP3CB, PPP3R2, PPP3R1).
  PPP3CA group activates NFATC2/NFATC1/NFATC3 by dephosphorylation.
  PTPN6/PTPN11/136133412 [PTPN11] binds PDCD1 and CTLA4.
  PTPN6/PTPN11/136133412 [PTPN11] inhibits ZAP70, CD247 and PIK3CB group (PIK3CB, PIK3CA, PIK3CD, PIK3R1, PIK3R2, PIK3R3) by dephosphorylation.
  PDCD1 activates PPP2CA group (PPP2CA, PPP2CB, PPP2R1B, PPP2R1A, PPP2R2B, PPP2R2C, PPP2R2A, PPP2R2D, PPP2R3C, PPP2R3A, PPP2R3B, PPP2R5E, PPP2R5C, PPP2R5B, PPP2R5D, PPP2R5A).
  PPP2CA group inhibits AKT1/AKT3/AKT2 by dephosphorylation.
  AKT1/AKT3/AKT2 inhibits GSK3B by phosphorylation.
  AKT1/AKT3/AKT2 activates MAP3K8 by phosphorylation.
  MAP3K8 activates MAP3K14 by phosphorylation.
  MAP3K14 activates the complex of IKBKB + IKBKG + CHUK by phosphorylation.
  GSK3B inhibits NFATC2/NFATC1/NFATC3 by phosphorylation.
  PIK3CB group is linked to AKT1/AKT3/AKT2 via Phosphatidylinositol-3,4,5-trisphosphate.
  PIK3CB group is linked to PDPK1 (relation type not given).
  PDPK1 activates AKT1/AKT3/AKT2 by phosphorylation.
  BCL10 binds MAP3K7.
  The complex of MALT1 + BCL10 + CARD11 activates IKBKG by ubiquitination.
  MAP2K7 activates MAP3K7 and MAPK9/MAPK10/MAPK8 by phosphorylation.
  MAPK9/MAPK10/MAPK8 activates FOS/JUN by phosphorylation.
  ICOS activates CD40LG and PIK3CB group.
  CD28 activates GRB2 and PIK3CB group.

Genes
  PIK3CB (136121894): phosphatidylinositol-4,5-bisphosphate 3-kinase catalytic subunit alpha/beta/delta [K00922; EC 2.7.1.153]
  PIK3CA (136122218): phosphatidylinositol-4,5-bisphosphate 3-kinase catalytic subunit alpha/beta/delta [K00922; EC 2.7.1.153]
  PIK3CD (136137001): phosphatidylinositol-4,5-bisphosphate 3-kinase catalytic subunit alpha/beta/delta [K00922; EC 2.7.1.153]
  PLCG1 (136135729): phosphatidylinositol phospholipase C, gamma-1 [K01116; EC 3.1.4.11]
  CDK4 (136130395): cyclin-dependent kinase 4 [K02089; EC 2.7.11.22]
  NFKB1 (136123425): nuclear factor NF-kappa-B p105 subunit [K02580]
  NFKBIB (136140781): NF-kappa-B inhibitor beta [K02581]
  PIK3R1 (136120986): phosphoinositide-3-kinase regulatory subunit alpha/beta/delta [K02649]
  PIK3R2 (136121133): phosphoinositide-3-kinase regulatory subunit alpha/beta/delta [K02649]
  PIK3R3 (136139988): phosphoinositide-3-kinase regulatory subunit alpha/beta/delta [K02649]
  HRAS (136127647): GTPase HRas [K02833]
  GSK3B (136122492): glycogen synthase kinase 3 beta [K03083; EC 2.7.11.26]
  SOS2 (136118126): son of sevenless [K03099]
  SOS1 (136133713): son of sevenless [K03099]
  TNF (136130037): (RefSeq) tumor necrosis factor [K03156]
  CD40LG (136142617): (RefSeq) CD40 ligand [K03161]
  PPP2R1B (136126384): serine/threonine-protein phosphatase 2A regulatory subunit A [K03456]
  PPP2R1A (136140750): serine/threonine-protein phosphatase 2A regulatory subunit A [K03456]
  PPP3CA (136123619): serine/threonine-protein phosphatase 2B catalytic subunit [K04348; EC 3.1.3.16]
  PPP3CC (136124059): serine/threonine-protein phosphatase 2B catalytic subunit [K04348; EC 3.1.3.16]
  PPP3CB (136136626): serine/threonine-protein phosphatase 2B catalytic subunit [K04348; EC 3.1.3.16]
  RASGRP1 (136142162): RAS guanyl-releasing protein 1 [K04350]
  PPP2R2B (136121497): serine/threonine-protein phosphatase 2A regulatory subunit B [K04354]
  PPP2R2C (136123302): serine/threonine-protein phosphatase 2A regulatory subunit B [K04354]
  PPP2R2A (136124081): serine/threonine-protein phosphatase 2A regulatory subunit B [K04354]
  PPP2R2D (136136699): serine/threonine-protein phosphatase 2A regulatory subunit B [K04354]
  GRB2 (136138086): growth factor receptor-bound protein 2 [K04364]
  RAF1 (136129277): RAF proto-oncogene serine/threonine-protein kinase [K04366; EC 2.7.11.1]
  MAP2K1 (136118026): mitogen-activated protein kinase kinase 1 [K04368; EC 2.7.12.2]
  MAP2K2 (136120576): mitogen-activated protein kinase kinase 2 [K04369; EC 2.7.12.2]
  MAPK1 (136133325): mitogen-activated protein kinase 1/3 [K04371; EC 2.7.11.24]
  MAPK3 (136134400): mitogen-activated protein kinase 1/3 [K04371; EC 2.7.11.24]
  FOS (136117901): proto-oncogene protein c-fos [K04379]
  PPP2CA (136120683): serine/threonine-protein phosphatase 2A catalytic subunit [K04382; EC 3.1.3.16]
  PPP2CB (136141675): serine/threonine-protein phosphatase 2A catalytic subunit [K04382; EC 3.1.3.16]
  CDC42 (136132990): cell division control protein 42 [K04393]
  PAK1 (136127353): p21-activated kinase 1 [K04409; EC 2.7.11.1]
  PAK2 (136122530): p21-activated kinase 2 [K04410; EC 2.7.11.1]
  MAP3K8 (136119084): mitogen-activated protein kinase kinase kinase 8 [K04415; EC 2.7.11.25]
  MAP3K7 (136131753): mitogen-activated protein kinase kinase kinase 7 [K04427; EC 2.7.11.25]
  MAP2K7 (136121677): mitogen-activated protein kinase kinase 7 [K04431; EC 2.7.12.2]
  MAPK9 (136120654): mitogen-activated protein kinase 8/9/10 (c-Jun N-terminal kinase) [K04440; EC 2.7.11.24]
  MAPK10 (136123458): mitogen-activated protein kinase 8/9/10 (c-Jun N-terminal kinase) [K04440; EC 2.7.11.24]
  MAPK8 (136136253): mitogen-activated protein kinase 8/9/10 (c-Jun N-terminal kinase) [K04440; EC 2.7.11.24]
  MAPK13 (136129974): p38 MAP kinase [K04441; EC 2.7.11.24]
  MAPK14 (136129975): p38 MAP kinase [K04441; EC 2.7.11.24]
  MAPK12 (136131549): p38 MAP kinase [K04441; EC 2.7.11.24]
  MAPK11 (136131550): p38 MAP kinase [K04441; EC 2.7.11.24]
  NFATC1 (136133300): nuclear factor of activated T-cells, cytoplasmic 1 [K04446]
  JUN (136124869): transcription factor AP-1 [K04448]
  AKT1 (136118632): RAC serine/threonine-protein kinase [K04456; EC 2.7.11.1]
  AKT3 (136136354): RAC serine/threonine-protein kinase [K04456; EC 2.7.11.1]
  AKT2 (136141045): RAC serine/threonine-protein kinase [K04456; EC 2.7.11.1]
  MAP3K14 (136138687): mitogen-activated protein kinase kinase kinase 14 [K04466; EC 2.7.11.25]
  CHUK (136136679): inhibitor of nuclear factor kappa-B kinase subunit alpha [K04467; EC 2.7.11.10]
  RHOA (136129266): Ras homolog gene family, member A [K04513]
  IFNG (136130509): (RefSeq) interferon gamma [K04687]
  NFKBIA (136117989): NF-kappa-B inhibitor alpha [K04734]
  RELA (136127446): transcription factor p65 [K04735]
  CSF2 (136120053): (RefSeq) granulocyte-macrophage colony-stimulating factor [K05427]
  IL5 (136120695): (RefSeq) interleukin-5 [K05428]
  IL2 (136123467): (RefSeq) interleukin-2 [K05429]
  IL4 (136121431): (RefSeq) interleukin-4 [K05430]
  IL10 (136132219): (RefSeq) interleukin-10 [K05443]
  PTPN6 (136131557): tyrosine-protein phosphatase non-receptor type 6 [K05697; EC 3.1.3.48]
  FYN (136131945): tyrosine-protein kinase Fyn [K05703; EC 2.7.10.2]
  VAV1 (136121020): guanine nucleotide exchange factor VAV [K05730]
  VAV2 (136124967): guanine nucleotide exchange factor VAV [K05730]
  VAV3 (136133627): guanine nucleotide exchange factor VAV [K05730]
  PAK3 (136142803): p21-activated kinase 3 [K05733; EC 2.7.11.1]
  PAK6 (136118118): p21-activated kinase 6 [K05735; EC 2.7.11.1]
  PAK5 (136134613): p21-activated kinase 5 [K05736; EC 2.7.11.1]
  LCK (136122796): lymphocyte cell-specific protein tyrosine kinase [K05856; EC 2.7.10.2]
  PPP3R2 (136124698): serine/threonine-protein phosphatase 2B regulatory subunit [K06268]
  PPP3R1 (136133443): serine/threonine-protein phosphatase 2B regulatory subunit [K06268]
  PDPK1 (136134652): 3-phosphoinositide dependent protein kinase-1 [K06276; EC 2.7.11.1]
  CD3D (136127267): T-cell surface glycoprotein CD3 delta chain [K06450]
  CD3E (136126498): T-cell surface glycoprotein CD3 epsilon chain [K06451]
  CD3G (136127186): T-cell surface glycoprotein CD3 gamma chain [K06452]
  CD247 (136142468): CD3Z antigen, zeta polypeptide [K06453]
  CD4 (136130519): T-cell surface glycoprotein CD4 [K06454]
  CD8A (136133858): T-cell surface glycoprotein CD8 alpha chain [K06458]
  CD8B (136133871): T-cell surface glycoprotein CD8 beta chain [K06459]
  CD28 (136125556): CD28 antigen [K06470]
  PTPRC (136118696): receptor-type tyrosine-protein phosphatase C [K06478; EC 3.1.3.48]
  CTLA4 (136125515): cytotoxic T-lymphocyte-associated protein 4 [K06538]
  ICOS (136125417): inducible T-cell co-stimulator [K06713]
  PDCD1 (136125712): programmed cell death protein 1 [K06744]
  IKBKB (136141826): inhibitor of nuclear factor kappa-B kinase subunit beta [K07209; EC 2.7.11.10]
  IKBKG (136142403): inhibitor of nuclear factor kappa-B kinase subunit gamma [K07210]
  PTPN11 (136132637): tyrosine-protein phosphatase non-receptor type 11 [K07293; EC 3.1.3.48]
  136133412: tyrosine-protein phosphatase non-receptor type 11 [K07293; EC 3.1.3.48]
  ZAP70 (136134146): tyrosine-protein kinase ZAP-70 [K07360; EC 2.7.10.2]
  LAT (136135286): linker for activation of T cells family member 1 [K07362]
  ITK (136121553): IL2-inducible T-cell kinase [K07363; EC 2.7.10.2]
  TEC (136123576): tyrosine-protein kinase Tec [K07364; EC 2.7.10.2]
  NCK1 (136122315): NCK adaptor protein 1 [K07365]
  GRAP2 (136131048): GRB2-related adaptor protein 2 [K07366]
  CARD11 (136134534): caspase recruitment domain-containing protein 11 [K07367]
  BCL10 (136130628): B-cell CLL/lymphoma 10 [K07368]
  MALT1 (136132924): mucosa-associated lymphoid tissue lymphoma translocation protein 1 [K07369; EC 3.4.22.-]
  KRAS (136130334): GTPase KRas [K07827]
  NRAS (136125894): GTPase NRas [K07828]
  PPP2R3C (136118073): serine/threonine-protein phosphatase 2A regulatory subunit B'' [K11583]
  PPP2R3A (136122235): serine/threonine-protein phosphatase 2A regulatory subunit B'' [K11583]
  PPP2R3B (136142734): serine/threonine-protein phosphatase 2A regulatory subunit B'' [K11583]
  PPP2R5E (136118292): serine/threonine-protein phosphatase 2A regulatory subunit B' [K11584]
  PPP2R5C (136118679): serine/threonine-protein phosphatase 2A regulatory subunit B' [K11584]
  PPP2R5B (136127254): serine/threonine-protein phosphatase 2A regulatory subunit B' [K11584]
  PPP2R5D (136128721): serine/threonine-protein phosphatase 2A regulatory subunit B' [K11584]
  PPP2R5A (136133715): serine/threonine-protein phosphatase 2A regulatory subunit B' [K11584]
  DLG1 (136122150): disks large protein 1 [K12076]
  NFATC2 (136135435): nuclear factor of activated T-cells, cytoplasmic 2 [K17332]
  NFATC3 (136140401): nuclear factor of activated T-cells, cytoplasmic 3 [K17333]
  PRKCQ (136142360): novel protein kinase C theta type [K18052; EC 2.7.11.13]

Name of this pathway: T cell receptor signaling pathway - Phocoena phocoena (harbor porpoise)
KEGG pathway pphc04660
Class: Organismal Systems > Immune system
